A KEGG organism pathway
Organism: Girardinichthys multiradiatus (darkedged splitfin) (Eukaryotes > Animals > Fishes > other Teleostei) (part 2 of 2)
Projected from a reference pathway through KEGG orthologs, so not all of it need apply to this organism.

Genes:
- si:ch211-167j9.5 (124883651): tyrosine kinase receptor Cad96Ca [K05093; EC 2.7.10.1]
- fgfr2 (124859662): fibroblast growth factor receptor 2 isoform X1 [K05093; EC 2.7.10.1]
- fgfr3 (124855142): fibroblast growth factor receptor 3 isoform X1 [K05094; EC 2.7.10.1]
- fgfr4 (124876448): fibroblast growth factor receptor 4 [K05095; EC 2.7.10.1]
- 124863115: tumor necrosis factor receptor superfamily member 16-like [K02583]
- 124865036: tumor necrosis factor receptor superfamily member 16-like [K02583]
- nradd (124866368): tumor necrosis factor receptor superfamily member 16 [K02583]
- ngfrb (124875531): nerve growth factor receptor b [K02583]
- ntrk1 (124865367): high affinity nerve growth factor receptor isoform X1 [K03176; EC 2.7.10.1]
- ntrk2a (124878106): neurotrophic tyrosine kinase, receptor, type 2a isoform X1 [K04360; EC 2.7.10.1]
- ntrk2b (124872807): neurotrophic tyrosine kinase, receptor, type 2b [K04360; EC 2.7.10.1]
- insra (124869846): insulin receptor a [K04527; EC 2.7.10.1]
- insrb (124874283): insulin receptor b [K04527; EC 2.7.10.1]
- igf1ra (124885065): insulin-like growth factor 1a receptor [K05087; EC 2.7.10.1]
- 124866795: insulin-like growth factor 1 receptor [K05087; EC 2.7.10.1]
- pdgfra (124873707): platelet-derived growth factor receptor alpha [K04363; EC 2.7.10.1]
- 124876578: platelet-derived growth factor receptor beta-like [K05089; EC 2.7.10.1]
- pdgfrb (124860432): platelet-derived growth factor receptor beta [K05089; EC 2.7.10.1]
- csf1rb (124876382): macrophage colony-stimulating factor 1 receptor 2 [K05090; EC 2.7.10.1]
- csf1ra (124860904): macrophage colony-stimulating factor 1 receptor [K05090; EC 2.7.10.1]
- kita (124874526): mast/stem cell growth factor receptor kita isoform X1 [K05091; EC 2.7.10.1]
- kitb (124868634): KIT proto-oncogene, receptor tyrosine kinase b isoform X1 [K05091; EC 2.7.10.1]
- flt3 (124857939): receptor-type tyrosine-protein kinase FLT3 [K05092; EC 2.7.10.1]
- flt1 (124858000): vascular endothelial growth factor receptor 1 isoform X1 [K05096; EC 2.7.10.1]
- kdrl (124860351): vascular endothelial growth factor receptor kdr-like isoform X1 [K05096; EC 2.7.10.1]
- flt4 (124860198): vascular endothelial growth factor receptor 3 [K05097; EC 2.7.10.1]
- kdr (124874157): vascular endothelial growth factor receptor 2 [K05098; EC 2.7.10.1]
- met (124858154): hepatocyte growth factor receptor isoform X1 [K05099; EC 2.7.10.1]
- epha2a (124857252): ephrin type-A receptor 2a [K05103; EC 2.7.10.1]
- epha2b (124872475): ephrin type-A receptor 2 [K05103; EC 2.7.10.1]
- ret (124858614): proto-oncogene tyrosine-protein kinase receptor Ret [K05126; EC 2.7.10.1]
- 124863357: growth factor receptor-bound protein 2 [K04364]
- 124863971: growth factor receptor-bound protein 2 [K04364]
- 124868143: son of sevenless [K03099]
- sos2 (124855236): son of sevenless homolog 2 [K03099]
- 124882413: GTPase HRas [K02833]
- 124863530: GTPase KRas-like isoform X1 [K07827]
- 124864335: GTPase KRas-like isoform X1 [K07827]
- kras (124879131): GTPase KRas isoform X1 [K07827]
- 124862859: ras-related protein R-Ras2-like [K07830]
- 124864555: ras-related protein R-Ras2-like [K07830]
- rras2 (124866950): ras-related protein R-Ras2 [K07830]
- mrasa (124871430): ras-related protein M-Ras [K07831]
- araf (124878222): serine/threonine-protein kinase A-Raf [K08845; EC 2.7.11.1]
- braf (124883025): serine/threonine-protein kinase B-raf isoform X1 [K04365; EC 2.7.11.1]
- raf1a (124866030): raf-1 proto-oncogene, serine/threonine kinase a isoform X1 [K04366; EC 2.7.11.1]
- map2k1 (124856513): dual specificity mitogen-activated protein kinase kinase 1 [K04368; EC 2.7.12.2]
- map2k2a (124874089): dual specificity mitogen-activated protein kinase kinase 2a [K04369; EC 2.7.12.2]
- lamtor3 (124884896): ragulator complex protein LAMTOR3 [K04370]
- 124863274: mitogen-activated protein kinase 1-like [K04371; EC 2.7.11.24]
- 124864295: mitogen-activated protein kinase 1-like [K04371; EC 2.7.11.24]
- mapk1 (124877799): mitogen-activated protein kinase 1 [K04371; EC 2.7.11.24]
- mknk2b (124873971): MAP kinase-interacting serine/threonine-protein kinase 2b [K04372; EC 2.7.11.1]
- mknk1 (124874316): MAP kinase-interacting serine/threonine-protein kinase 1 [K04372; EC 2.7.11.1]
- rps6ka1 (124855459): ribosomal protein S6 kinase alpha-1 isoform X1 [K04373; EC 2.7.11.1]
- rps6ka3b (124858144): ribosomal protein S6 kinase alpha-3 isoform X1 [K04373; EC 2.7.11.1]
- rps6kal (124860006): ribosomal protein S6 kinase alpha-6 [K04373; EC 2.7.11.1]
- rps6ka2 (124867611): ribosomal protein S6 kinase alpha-2 [K04373; EC 2.7.11.1]
- 124863824: cyclic AMP-dependent transcription factor ATF-4-like [K04374]
- atf4a (124869150): cyclic AMP-dependent transcription factor ATF-4 [K04374]
- elk1 (124868529): ETS domain-containing protein Elk-1 isoform X1 [K04375]
- elk4 (124857059): ETS domain-containing protein Elk-4 isoform X1 [K04376]
- 124869726: Myc proto-oncogene protein [K04377]
- myca (124858439): transcriptional regulator Myc-A isoform X1 [K04377]
- mych (124856963): myelocytomatosis oncogene homolog [K04377]
- srfb (124858656): serum response factor b isoform X1 [K04378]
- 124869151: serum response factor-like isoform X1 [K04378]
- fosaa (124884856): protein c-Fos isoform X1 [K04379]
- 124881577: protein c-Fos-like [K04379]
- 124881628: protein c-Fos-like isoform X1 [K04379]
- 124863694: microtubule-associated protein tau-like [K04380]
- 124874943: microtubule-associated protein tau-like isoform X1 [K04380]
- 124862214: microtubule-associated protein tau-like [K04380]
- 124878785: stathmin-like [K04381]
- stmn1b (124865886): stathmin 1b [K04381]
- pla2g4ab (124874186): cytosolic phospholipase A2 [K16342; EC 3.1.1.4]
- tnfa (124879956): tumor necrosis factor a (TNF superfamily, member 2) isoform X1 [K03156]
- 124877334: interleukin-1 beta-like [K04519]
- 124877353: interleukin-1 beta-like [K04519]
- tgfb1a (124884769): transforming growth factor, beta 1a [K13375]
- tgfb5 (124860909): transforming growth factor beta-2 proprotein [K13376]
- 124882556: transforming growth factor beta-3 [K13377]
- tgfb3 (124855346): transforming growth factor beta-3 proprotein [K13377]
- si:ch211-112c15.8 (124862998): tumor necrosis factor receptor superfamily member 1A isoform X1 [K03158]
- tnfrsf1a (124866320): tumor necrosis factor receptor superfamily member 1A [K03158]
- il1rl2 (124871075): interleukin-1 receptor type 1 isoform X1 [K04386]
- 124884583: interleukin-1 receptor accessory protein [K04723]
- tgfbr1b (124858107): TGF-beta receptor type-1b isoform X1 [K04674; EC 2.7.11.30]
- tgfbr2l (124871723): TGF-beta receptor type-2 [K04388; EC 2.7.11.30]
- tgfbr2b (124865875): TGF-beta receptor type-2 isoform X1 [K04388; EC 2.7.11.30]
- 124879943: TGF-beta receptor type-2-like [K04388; EC 2.7.11.30]
- cd40lg (124860047): CD40 ligand [K04389]
- faslg (124874253): tumor necrosis factor ligand superfamily member 6 [K04389]
- 124858714: tumor necrosis factor receptor superfamily member 6-like [K04390]
- 124863148: ras-related C3 botulinum toxin substrate 1 [K04392]
- 124864617: ras-related C3 botulinum toxin substrate 1-like [K04392]
- 124874627: ras-related C3 botulinum toxin substrate 1-like [K04392]
- 124875407: ras-related C3 botulinum toxin substrate 1-like [K04392]
- rac2 (124869199): ras-related C3 botulinum toxin substrate 2 [K07860]
- rac3b (124875062): ras-related C3 botulinum toxin substrate 3b isoform X1 [K07861]
- 124856632: cell division control protein 42 homolog [K04393]
- 124865607: cell division control protein 42 homolog [K04393]
- 124865608: cell division control protein 42 homolog [K04393]
- 124879429: cell division control protein 42 homolog [K04393]
- 124867548: cell division control protein 42 homolog isoform X1 [K04393]
- tradd (124866713): tumor necrosis factor receptor type 1-associated DEATH domain protein isoform X1 [K03171]
- 124860636: caspase-3-like [K02187; EC 3.4.22.56]
- casp3a (124868646): caspase-3a isoform X1 [K02187; EC 3.4.22.56]
- 124878632: TNF receptor-associated factor 2-like isoform X1 [K03173; EC 2.3.2.27]
- 124872818: TNF receptor-associated factor 2-like [K03173; EC 2.3.2.27]
- traf2b (124872824): TNF receptor-associated factor 2 isoform X1 [K03173; EC 2.3.2.27]
- daxx (124879571): death domain-associated protein 6 isoform X1 [K02308]
- myd88 (124857967): myeloid differentiation primary response protein MyD88 [K04729]
- irak1 (124875456): interleukin-1 receptor-associated kinase 1 isoform X1 [K04730; EC 2.7.11.1]
- irak4 (124884703): interleukin-1 receptor-associated kinase 4 isoform X1 [K04733; EC 2.7.11.1]
- traf6 (124866796): TNF receptor-associated factor 6 isoform X1 [K03175; EC 2.3.2.27]
- gadd45ga (124878122): growth arrest and DNA-damage-inducible, gamma a [K04402]
- 124872760: growth arrest and DNA damage-inducible protein GADD45 gamma-like [K04402]
- gadd45ab (124874088): growth arrest and DNA-damage-inducible, alpha, b [K04402]
- gadd45ba (124874093): growth arrest and DNA-damage-inducible, beta a [K04402]
- 124855275: growth arrest and DNA damage-inducible protein GADD45 beta-like [K04402]
- gadd45aa (124869433): growth arrest and DNA-damage-inducible, alpha, a isoform X1 [K04402]
- tab1 (124869146): TGF-beta-activated kinase 1 and MAP3K7-binding protein 1 isoform X1 [K04403]
- tab2 (124881924): TGF-beta-activated kinase 1 and MAP3K7-binding protein 2 isoform X1 [K04404]
- ecsit (124880454): evolutionarily conserved signaling intermediate in Toll pathway, mitochondrial [K04405]
- 124858809: mitogen-activated protein kinase kinase kinase kinase 3-like [K04406; EC 2.7.11.1]
- map4k4 (124871084): traf2 and NCK-interacting protein kinase [K04407; EC 2.7.11.1]
- si:zfos-2326c3.2 (124860117): mitogen-activated protein kinase kinase kinase kinase 4 isoform X1 [K04407; EC 2.7.11.1]
- 124861334: mitogen-activated protein kinase kinase kinase kinase 4-like isoform X1 [K04407; EC 2.7.11.1]
- 124855774: serine/threonine-protein kinase PAK 2-like [K04410; EC 2.7.11.1]
- pak2b (124873465): serine/threonine-protein kinase PAK 2b [K04410; EC 2.7.11.1]
- 124857302: serine/threonine-protein kinase 4-like isoform X1 [K04411]
- stk3 (124878985): serine/threonine-protein kinase 3 [K04412]
- map4k2 (124880536): mitogen-activated protein kinase kinase kinase kinase 2 isoform X1 [K04414; EC 2.7.11.1]
- map3k8 (124857687): mitogen-activated protein kinase kinase kinase 8 [K04415; EC 2.7.11.25]
- 124880274: mitogen-activated protein kinase kinase kinase 11 [K04419; EC 2.7.11.25]
- map3k2 (124861929): mitogen-activated protein kinase kinase kinase 2 [K04420; EC 2.7.11.25]
- 124863354: mitogen-activated protein kinase kinase kinase 3-like [K04421; EC 2.7.11.25]
- 124864760: mitogen-activated protein kinase kinase kinase 3-like [K04421; EC 2.7.11.25]
- map3k22 (124858048): mitogen-activated protein kinase kinase kinase 22 [K04421; EC 2.7.11.25]
- map3k9 (124855259): mitogen-activated protein kinase kinase kinase 9 isoform X1 [K04417; EC 2.7.11.25]
- map3k10 (124883831): mitogen-activated protein kinase kinase kinase 10 [K04418; EC 2.7.11.25]
- map3k21 (124859216): mitogen-activated protein kinase kinase kinase 21 isoform X1 [K17534; EC 2.7.11.25]
- 124856295: mitogen-activated protein kinase kinase kinase 12-like [K04423; EC 2.7.11.25]
- map3k12 (124865267): mitogen-activated protein kinase kinase kinase 12 [K04423; EC 2.7.11.25]
- map3k13 (124871422): mitogen-activated protein kinase kinase kinase 13 [K04422; EC 2.7.11.25]
- 124869998: probable serine/threonine-protein kinase roco7 [K04424; EC 2.7.11.25]
- map3k20a (124871582): mitogen-activated protein kinase kinase kinase 20 [K04424; EC 2.7.11.25]
- map3k5 (124882075): mitogen-activated protein kinase kinase kinase 5 [K04426; EC 2.7.11.25]
- si:ch211-1i11.3 (124862290): mitogen-activated protein kinase kinase kinase 5 [K04426; EC 2.7.11.25]
- 124855438: mitogen-activated protein kinase kinase kinase 7-like isoform X1 [K04427; EC 2.7.11.25]
- map3k7 (124881860): mitogen-activated protein kinase kinase kinase 7 isoform X1 [K04427; EC 2.7.11.25]
- map3k4 (124859256): mitogen-activated protein kinase kinase kinase 4 isoform X1 [K04428; EC 2.7.11.25]
- taok1b (124876087): serine/threonine-protein kinase TAO1 [K04429; EC 2.7.11.1]
- 124863905: serine/threonine-protein kinase TAO2-like isoform X1 [K04429; EC 2.7.11.1]
- taok1a (124884091): serine/threonine-protein kinase TAO1 [K04429; EC 2.7.11.1]
- taok3a (124877996): serine/threonine-protein kinase TAO3 isoform X1 [K04429; EC 2.7.11.1]
- taok3b (124872066): serine/threonine-protein kinase TAO3 [K04429; EC 2.7.11.1]
- taok2b (124874948): serine/threonine-protein kinase TAO2 isoform X1 [K04429; EC 2.7.11.1]
- 124862413: serine/threonine-protein kinase TAO2-like isoform X1 [K04429; EC 2.7.11.1]
- 124862979: dual specificity mitogen-activated protein kinase kinase 4-like isoform X1 [K04430; EC 2.7.12.2]
- 124864757: dual specificity mitogen-activated protein kinase kinase 4-like isoform X1 [K04430; EC 2.7.12.2]
- map2k4b (124875573): dual specificity mitogen-activated protein kinase kinase 4b isoform X1 [K04430; EC 2.7.12.2]
- map2k7 (124868478): dual specificity mitogen-activated protein kinase kinase 7 isoform X1 [K04431; EC 2.7.12.2]
- 124862863: dual specificity mitogen-activated protein kinase kinase 6-like [K04433; EC 2.7.12.2]
- 124864761: dual specificity mitogen-activated protein kinase kinase 6-like isoform X1 [K04433; EC 2.7.12.2]
- map2k6 (124875121): dual specificity mitogen-activated protein kinase kinase 6 [K04433; EC 2.7.12.2]
- 124867257: C-Jun-amino-terminal kinase-interacting protein 1-like isoform X1 [K04434]
- 124855152: C-Jun-amino-terminal kinase-interacting protein 1-like [K04434]
- mapk8ip2 (124881828): C-Jun-amino-terminal kinase-interacting protein 2 isoform X1 [K04435]
- 124863202: LOW QUALITY PROTEIN: C-Jun-amino-terminal kinase-interacting protein 3-like [K04436]
- 124864123: C-Jun-amino-terminal kinase-interacting protein 3-like isoform X1 [K04436]
- flna (124875603): filamin-A isoform X1 [K04437]
- 124876940: C-crk adapter molecule crk [K04438]
- crk (124884098): adapter molecule crk [K04438]
- crkl (124872914): crk-like protein isoform X1 [K04438]
- 124876273: arrestin red cell [K04439]
- arrb1 (124884170): beta-arrestin-1 [K04439]
- mapk10 (124872468): mitogen-activated protein kinase 10 isoform X1 [K04440; EC 2.7.11.24]
- mapk8a (124859135): mitogen-activated protein kinase 8 [K04440; EC 2.7.11.24]
- mapk9 (124860150): mitogen-activated protein kinase 9 isoform X1 [K04440; EC 2.7.11.24]
- mapk8b (124875307): mitogen-activated protein kinase 8 isoform X1 [K04440; EC 2.7.11.24]
- mapk14b (124857113): mitogen-activated protein kinase 14B isoform X1 [K04441; EC 2.7.11.24]
- zgc:171775 (124871744): STKc_p38 domain-containing protein [K04441; EC 2.7.11.24]
- mapk13 (124872081): mitogen-activated protein kinase 13 [K04441; EC 2.7.11.24]
- mapk12a (124858438): mitogen-activated protein kinase 12 isoform X1 [K04441; EC 2.7.11.24]
- mapk14a (124868188): mitogen-activated protein kinase 14A [K04441; EC 2.7.11.24]
- 124882732: mitogen-activated protein kinase 12-like [K04441; EC 2.7.11.24]
- mapk11 (124882947): mitogen-activated protein kinase 11 isoform X1 [K04441; EC 2.7.11.24]
- mapkapk5 (124878519): MAP kinase-activated protein kinase 5 isoform X1 [K04442; EC 2.7.11.1]
- mapkapk2a (124857538): MAP kinase-activated protein kinase 2 [K04443; EC 2.7.11.1]
- 124856272: MAP kinase-activated protein kinase 2-like [K04444; EC 2.7.11.1]
- mapkapk3 (124857349): MAP kinase-activated protein kinase 3 [K04444; EC 2.7.11.1]
- rps6ka5 (124855541): ribosomal protein S6 kinase alpha-5 [K04445; EC 2.7.11.1]
- rps6ka4 (124875940): ribosomal protein S6 kinase alpha-4 [K16510; EC 2.7.11.1]
- cdc25b (124855992): M-phase inducer phosphatase 2 [K05866; EC 3.1.3.48]
- 124864120: nuclear factor of activated T-cells, cytoplasmic 1-like isoform X1 [K04446]
- nfatc1 (124879442): nuclear factor of activated T-cells, cytoplasmic 1 isoform X1 [K04446]
- 124858913: nuclear factor of activated T-cells, cytoplasmic 3-like [K17333]
- nfatc3a (124867144): nuclear factor of activated T-cells, cytoplasmic 3 [K17333]
- 124870122: transcription factor AP-1 [K04448]
- june (124873148): junE proto-oncogene, AP-1 transcription factor subunit [K04448]
- jun (124873314): transcription factor AP-1 [K04448]
- 124869702: transcription factor JunD-like [K04449]
- 124873689: transcription factor JunD-like [K04449]
- atf2 (124871553): cyclic AMP-dependent transcription factor ATF-2 isoform X1 [K04450]
- tp53 (124880555): cellular tumor antigen p53 [K04451]
- ddit3 (124856910): DNA damage-inducible transcript 3 protein [K04452]
- 124855516: protein max-like isoform X1 [K04453]
- max (124882029): protein max isoform X1 [K04453]
- mef2cb (124877644): myocyte enhancer factor 2cb isoform X1 [K04454]
- mef2ca (124872611): myocyte enhancer factor 2ca isoform X1 [K04454]
- 124872781: heat shock protein beta-1-like [K04455]
- hspb1 (124875937): heat shock protein beta-1 [K04455]
- akt2 (124883780): RAC-beta serine/threonine-protein kinase [K04456; EC 2.7.11.1]
- 124858601: RAC-gamma serine/threonine-protein kinase [K04456; EC 2.7.11.1]
- akt3b (124867765): RAC-gamma serine/threonine-protein kinase [K04456; EC 2.7.11.1]
- akt1 (124855241): RAC-alpha serine/threonine-protein kinase [K04456; EC 2.7.11.1]
- ppm1na (124883698): protein phosphatase, Mg2+/Mn2+ dependent, 1Na (putative) [K04457; EC 3.1.3.16]
- ppm1aa (124855317): protein phosphatase 1A [K04457; EC 3.1.3.16]
- ppm1nb (124875928): protein phosphatase, Mg2+/Mn2+ dependent, 1Nb (putative) [K04457; EC 3.1.3.16]
- ptprr (124883084): receptor-type tyrosine-protein phosphatase R [K04458; EC 3.1.3.48]
- ptpn5 (124857975): tyrosine-protein phosphatase non-receptor type 5 [K18018; EC 3.1.3.48]
- 124875334: tyrosine-protein phosphatase non-receptor type 7-like isoform X1 [K18019; EC 3.1.3.48]
- dusp1 (124859767): dual specificity protein phosphatase 1 [K21278; EC 3.1.3.16, 3.1.3.48]
- 124862854: probable dual specificity protein phosphatase DDB_G0281963 [K04459; EC 3.1.3.16, 3.1.3.48]
- dusp16 (124883141): dual specificity protein phosphatase 16 [K04459; EC 3.1.3.16, 3.1.3.48]
- dusp8a (124855917): dual specificity protein phosphatase 8 isoform X1 [K04459; EC 3.1.3.16, 3.1.3.48]
- 124876785: dual specificity protein phosphatase 7-like [K04459; EC 3.1.3.16, 3.1.3.48]
- dusp7 (124857024): dual specificity protein phosphatase 7 [K04459; EC 3.1.3.16, 3.1.3.48]
- 124864549: probable dual specificity protein phosphatase DDB_G0281963 [K04459; EC 3.1.3.16, 3.1.3.48]
- dusp2 (124878024): dual specificity protein phosphatase 2 [K04459; EC 3.1.3.16, 3.1.3.48]
- dusp4 (124872442): dual specificity protein phosphatase 4 [K04459; EC 3.1.3.16, 3.1.3.48]
- dusp5 (124867694): dual specificity protein phosphatase 5 [K04459; EC 3.1.3.16, 3.1.3.48]
- dusp6 (124860055): dual specificity protein phosphatase 6 [K21946; EC 3.1.3.16, 3.1.3.48]
- dusp10 (124882247): dual specificity protein phosphatase 10 [K20216; EC 3.1.3.16, 3.1.3.48]
- 124862846: dual specificity protein phosphatase 3-like [K17614; EC 3.1.3.16, 3.1.3.48]
- 124864206: dual specificity protein phosphatase 3-like [K17614; EC 3.1.3.16, 3.1.3.48]
- dusp3a (124875424): dual specificity protein phosphatase 3 [K17614; EC 3.1.3.16, 3.1.3.48]
- ppp5c (124883597): serine/threonine-protein phosphatase 5 isoform X1 [K04460; EC 3.1.3.16]
- ppm1ba (124859043): protein phosphatase 1B isoform X1 [K04461; EC 3.1.3.16]
- ppm1bb (124875125): protein phosphatase 1bb isoform X1 [K04461; EC 3.1.3.16]
- 124862837: heat shock 70 kDa protein 1-like [K03283]
- hspa8 (124876141): LOW QUALITY PROTEIN: heat shock cognate 71 kDa protein [K03283]
- 124863906: heat shock 70 kDa protein 1 [K03283]
- hspa8b (124884258): heat shock protein family A (Hsp70) member 8b [K03283]
- 124864112: heat shock 70 kDa protein 1 [K03283]
- 124864317: heat shock 70 kDa protein 1-like [K03283]
- 124864443: heat shock 70 kDa protein 1-like [K03283]
- hsc70 (124864584): heat shock cognate 71 kDa protein [K03283]
- hspa1b (124864516): LOW QUALITY PROTEIN: heat shock 70 kDa protein-like [K03283]
- 124862415: heat shock 70 kDa protein 1 [K03283]
- 124862599: heat shock 70 kDa protein 1 [K03283]
- mecom (124883767): histone-lysine N-methyltransferase MECOM isoform X1 [K04462; EC 2.1.1.367]
- map2k5 (124866462): dual specificity mitogen-activated protein kinase kinase 5 [K04463; EC 2.7.12.2]
- mapk7 (124874783): mitogen-activated protein kinase 7 isoform X1 [K04464; EC 2.7.11.24]
- 124856205: probable nuclear hormone receptor HR38 [K04465]
- nr4a1 (124871988): nuclear receptor subfamily 4 group A member 1 [K04465]
- 124863966: mitogen-activated protein kinase kinase kinase 14-like [K04466; EC 2.7.11.25]
- map3k14b (124874891): mitogen-activated protein kinase kinase kinase 14 isoform X1 [K04466; EC 2.7.11.25]
- 124862201: mitogen-activated protein kinase kinase kinase 14-like [K04466; EC 2.7.11.25]
- 124858595: inhibitor of nuclear factor kappa-B kinase subunit alpha-like [K04467; EC 2.7.11.10]
- 124875252: inhibitor of nuclear factor kappa-B kinase subunit alpha-like [K04467; EC 2.7.11.10]
- ikbkb (124877211): inhibitor of nuclear factor kappa-B kinase subunit beta [K07209; EC 2.7.11.10]
- ikbkg (124876519): NF-kappa-B essential modulator isoform X1 [K07210]
- 124862839: serine/threonine-protein kinase NLK2-like [K04468; EC 2.7.11.24]
- 124864339: serine/threonine-protein kinase NLK2-like [K04468; EC 2.7.11.24]
- nfkb1 (124860291): nuclear factor NF-kappa-B p105 subunit isoform X1 [K02580]
- nfkb2 (124858799): nuclear factor NF-kappa-B p100 subunit [K04469]
- rela (124880275): transcription factor p65 isoform X1 [K04735]
- relb (124883822): transcription factor RelB homolog isoform X1 [K09253]

Compounds on the reference map, across all species:
Calcium cation; Diacylglycerol; Lipopolysaccharide; 3',5'-Cyclic AMP; D-myo-Inositol 1,4,5-trisphosphate

The pathway described above: MAPK signaling pathway - Girardinichthys multiradiatus (darkedged splitfin)
KEGG pathway gmu04010

Related pathways:
- Phosphatidylinositol signaling system; Cell cycle; p53 signaling pathway; Apoptosis; Wnt signaling pathway
